Roseitalea-porphyridii (paromita98/RECONSTRUCTION-OF-GENOME-SCALE-METABOLIC-MODEL): chorismate biosynthesis from 3-dehydroquinate
Organism: Roseitalea porphyridii
6 reactions and 3 genes.

reaction | equation | compartment | EC | gene rule | PMID
rxn01739_c0: ATP:shikimate 3-phosphotransferase | ATP + Shikimate -> H+ + ADP + 3-phosphoshikimate | cytosol | 2.7.1.71 | - | -
rxn02476_c0: Phosphoenolpyruvate:3-phosphoshikimate 5-O-(1-carboxyvinyl)-transferase | Phosphoenolpyruvate + 3-phosphoshikimate <-> Phosphate + 5-O--1-Carboxyvinyl-3-phosphoshikimate | cytosol | 2.5.1.19 | NZ_CP036532_1_1620346_1621575 | -
rxn01255_c0: 5-O-(1-Carboxyvinyl)-3-phosphoshikimate phosphate-lyase (chorismate-forming) | 5-O--1-Carboxyvinyl-3-phosphoshikimate -> Phosphate + Chorismate | cytosol | 4.2.3.5, 4.6.1.4 | NZ_CP036532_1_987555_986461 | -
rxn01740_c0: Shikimate:NADP+ 3-oxidoreductase | NADP + Shikimate <-> H+ + NADPH + 3-Dehydroshikimate | cytosol | 1.1.1.25 | NZ_CP036532_1_173718_174554 | -
rxn01741_c0: Shikimate:NADP+ 5-oxidoreductase | NADP + Shikimate <-> H+ + NADPH + 5-Dehydroshikimate | cytosol | 1.1.1.25 | NZ_CP036532_1_173718_174554 | -
rxn02213_c0: 3-Dehydroquinate hydro-lyase | 5-Dehydroquinate -> H2O + 3-Dehydroshikimate | cytosol | 4.2.1.10 | - | -